Organism: Kaistia soli DSM 19436. Proteins placed by automatic annotation (unreviewed entries).

Sub-pathway: malonyl-CoA from acetyl-CoA
Step 1 of 1: biotin carboxylase (EC 6.3.4.14). Genes: SAMN02745157_3527 (A0A1M5GUM1)
  N(6)-biotinyl-L-lysyl-[protein] + hydrogencarbonate + ATP = N(6)-carboxybiotinyl-L-lysyl-[protein] + ADP + phosphate + H(+) [RHEA:13501]
Step 1 of 1: acetyl-CoA carboxytransferase (EC 2.1.3.15). Genes: accD (SAMN02745157_2607, A0A1M5D9K9), accA (SAMN02745157_4899, A0A1M5N304)
  N(6)-carboxybiotinyl-L-lysyl-[protein] + acetyl-CoA = N(6)-biotinyl-L-lysyl-[protein] + malonyl-CoA [RHEA:54728]

Pathway: malonyl-CoA biosynthesis (lipid metabolism) in Kaistia soli DSM 19436.
